Hydrogen sulfide biosynthesis in Streptomyces resistomycificus

Class: Sulfur metabolism. Proteins placed by automatic annotation (unreviewed entries).

Sub-pathway: sulfite from sulfate
Step 2 of 3: adenylyl-sulfate kinase (EC 2.7.1.25). Genes: cysC (ADK37_31845, A0A0L8KZG7)
  adenosine 5'-phosphosulfate + ATP = 3'-phosphoadenylyl sulfate + ADP + H(+) [RHEA:24152]
